A KEGG organism pathway
Organism: Petromyzon marinus (sea lamprey) (Eukaryotes > Animals > other Vertebrates > Jawless fishes)
Projected from a reference pathway through KEGG orthologs, so not all of it need apply to this organism.

Reaction sequence 1 (genes listed for only part of it):
1. L-Histidine => Urocanate. L-Histidine <=> Urocanate + Ammonia (R01168, EC 4.3.1.3). Catalysed by histidine ammonia-lyase: HAL (116952320).
2. Urocanate => 4-Imidazolone-5-propanoate. 4-Imidazolone-5-propanoate <=> Urocanate + H2O (R02914, EC 4.2.1.49). Catalysed by urocanate hydratase: UROC1 (116952318).
3. 4-Imidazolone-5-propanoate => N-Formimino-L-glutamate. 4-Imidazolone-5-propanoate + H2O <=> N-Formimino-L-glutamate (R02288, EC 3.5.2.7). Catalysed by imidazolonepropionase: AMDHD1 (116951272).
4. N-Formimino-L-glutamate => N-Formyl-L-glutamate. Reaction R02286. No gene is listed for this step.
5. N-Formyl-L-glutamate => L-Glutamate. Reaction R00525. No gene is listed for this step.
Alternative to steps 4-5: N-Formimino-L-glutamate <=> L-Glutamate. 5-Formiminotetrahydrofolate + L-Glutamate <=> Tetrahydrofolate + N-Formimino-L-glutamate (R02287, EC 2.1.2.5). Catalysed by glutamate formiminotransferase / formiminotetrahydrofolate cyclodeaminase: FTCD (116948670).

Further reactions:
N(pi)-Methyl-L-histidine => beta-Alanyl-N(pi)-methyl-L-histidine. ATP + N(pi)-Methyl-L-histidine + beta-Alanine <=> ADP + Orthophosphate + beta-Alanyl-N(pi)-methyl-L-histidine (R03286, EC 6.3.2.11). Catalysed by carnosine synthase: CARNS1 (116936845).
Imidazole-4-acetaldehyde => Imidazole-4-acetate. Imidazole-4-acetaldehyde + NAD+ + H2O <=> Imidazole-4-acetate + NADH + H+ (R04065, EC 1.2.1.3). Catalysed by aldehyde dehydrogenase (NAD+): 116936860, 116937977, 116939079, ALDH16A1 (116944424), 116958558; aldehyde dehydrogenase family 9 member A1: ALDH9A1 (116944976); aldehyde dehydrogenase family 7 member A1: ALDH7A1 (116941999).
N-Formyl-L-aspartate => L-Aspartate. N-Formyl-L-aspartate + H2O <=> Formate + L-Aspartate (R00526, EC 3.5.1.15). Catalysed by aspartoacylase: 116950140.
L-Histidine => Carnosine. ATP + L-Histidine + beta-Alanine <=> ADP + Orthophosphate + Carnosine (R01164, EC 6.3.2.11). Catalysed by carnosine synthase: CARNS1.
Carnosine => L-Histidine. Carnosine + H2O <=> beta-Alanine + L-Histidine (R01166, EC 3.4.13.18). Catalysed by cytosolic nonspecific dipeptidase: 116952102, 116952170, CNDP2 (116957063).
L-Histidine => Histamine. L-Histidine <=> Histamine + CO2 (R01167, EC 4.1.1.22). Catalysed by histidine decarboxylase: 116939959, 116939967, 116939973, 116941860, 116941876.
Histamine => Imidazole-4-acetaldehyde. Histamine + Oxygen + H2O <=> Imidazole-4-acetaldehyde + Ammonia + Hydrogen peroxide (R02150, EC 1.4.3.22). Catalysed by diamine oxidase: 116938772, 116938773, 116938775, 116938776, 116938887.
N-Methylhistamine => Methylimidazole acetaldehyde. N-Methylhistamine + H2O + Oxygen <=> Methylimidazole acetaldehyde + Ammonia + Hydrogen peroxide (R04674, EC 1.4.3.22, 1.4.3.4). Catalysed by monoamine oxidase: 116941131, NAT9 (116949574), 116957114; diamine oxidase: 116938772, 116938773, 116938775, 116938776, 116938887.
Carnosine => beta-Alanyl-N(pi)-methyl-L-histidine. S-Adenosyl-L-methionine + Carnosine <=> S-Adenosyl-L-homocysteine + beta-Alanyl-N(pi)-methyl-L-histidine (R02144, EC 2.1.1.22). Catalysed by carnosine N-methyltransferase: CARNMT1 (116948097).

This pathway is Histidine metabolism - Petromyzon marinus (sea lamprey).
KEGG pathway pmrn00340
Class: Metabolism > Amino acid metabolism

Modules complete in this genome:
Histidine degradation, histidine => N-formiminoglutamate => glutamate (M00045)
